Organism: Jiangella anatolica. Proteins placed by automatic annotation (unreviewed entries).

Member: enoyl-[acyl-carrier-protein] reductase (NADH) (EC 1.3.1.9). Genes: C1I92_24735 (A0A2W2B3U4)
  a 2,3-saturated acyl-[ACP] + NAD(+) = a (2E)-enoyl-[ACP] + NADH + H(+) [RHEA:10240]

Pathway: mycolic acid biosynthesis (lipid metabolism) in Jiangella anatolica.
